Lipoate biosynthesis in Acholeplasma laidlawii PG-8A

Genome GCF_000018785.1 (Mycoplasmota); 1 of 3 orthologous groups present.

- LplA, Lipoate-protein ligase A (COG0095; EC 6.3.1.20): ACL_RS02770 (WP_012242501.1, 332 aa), ACL_RS06470 (WP_012243233.1, 305 aa)
  L-lysyl-[lipoyl-carrier protein] + (R)-lipoate + ATP = N(6)-[(R)-lipoyl]-L-lysyl-[lipoyl-carrier protein] + AMP + diphosphate + H(+)
Not found in this genome: LipA (COG0320), LipB (COG0321)
